A KEGG organism pathway
Organism: Sporomusa termitida (Prokaryotes > Bacteria > other Bacillota > Sporomusa)
The steps and any description are KEGG's general ones. This genome's genes are matched to them by orthology.

Genes:
mutS (SPTER_19250): DNA mismatch repair protein MutS [K03555]
mutS2_1 (SPTER_22160): Endonuclease MutS2 [K07456]
mutS2_2 (SPTER_29420): Endonuclease MutS2 [K07456]
mutL (SPTER_19260): DNA mismatch repair protein MutL [K03572]
helD_1 (SPTER_20530): DNA helicase IV [K03657; EC 5.6.2.4]
pcrA (SPTER_27840): ATP-dependent DNA helicase PcrA [K03657; EC 5.6.2.4]
helD_2 (SPTER_36380): DNA helicase IV [K03657; EC 5.6.2.4]
xseA (SPTER_21360): Exodeoxyribonuclease 7 large subunit [K03601; EC 3.1.11.6]
xseB (SPTER_21350): Exodeoxyribonuclease 7 small subunit [K03602; EC 3.1.11.6]
SPTER_21850: recJ: single-stranded-DNA-specific exonuclease RecJ [K07462; EC 3.1.-.-]
ssbA (SPTER_45240): Single-stranded DNA-binding protein A [K03111]
dnaE (SPTER_23900): DNA polymerase III subunit alpha [K02337; EC 2.7.7.7]
polC_1 (SPTER_18630): DNA polymerase III PolC-type [K03763; EC 2.7.7.7]
dnaN_1 (SPTER_15280): Beta sliding clamp [K02338; EC 2.7.7.7]
dnaN_2 (SPTER_45700): Beta sliding clamp [K02338; EC 2.7.7.7]
dnaX (SPTER_43420): DNA polymerase III subunit gamma/tau [K02343; EC 2.7.7.7]
yqeN (SPTER_23050): YqeN [K02340; EC 2.7.7.7]
SPTER_47440: holB: DNA polymerase III, delta' subunit [K02341; EC 2.7.7.7]
polC_2 (SPTER_37150): DNA polymerase III PolC-type [K02342; EC 2.7.7.7]
polC_3 (SPTER_37250): DNA polymerase III PolC-type [K02342; EC 2.7.7.7]
ligA (SPTER_27830): DNA ligase [K01972; EC 6.5.1.2]

The pathway described above: Mismatch repair - Sporomusa termitida
KEGG pathway sted03430
Class: Genetic Information Processing > Replication and repair

DNA mismatch repair (MMR) is a highly conserved biological pathway that plays a key role in maintaining genomic stability. MMR corrects DNA mismatches generated during DNA replication, thereby preventing mutations from becoming permanent in dividing cells. MMR also suppresses homologous recombination and was recently shown to play a role in DNA damage signaling. Defects in MMR are associated with genome-wide instability, predisposition to certain types of cancer including HNPCC, resistance to certain chemotherapeutic agents, and abnormalities in meiosis and sterility in mammalian systems. The Escherichia coli MMR pathway has been extensively studied and is well characterized. In E. coli, the mismatch-activated MutS-MutL-ATP complex licenses MutH to incise the nearest unmethylated GATC sequence. UvrD and an exonuclease generate a gap. This gap is filled by pol III and DNA ligase. The GATC sites are then methylated by Dam. Several human MMR proteins have been identified based on their homology to E. coli MMR proteins. These include human homologs of MutS and MutL. Although E. coli MutS and MutL proteins are homodimers, human MutS and MutL homologs are heterodimers. The role of hemimethylated dGATC sites as a signal for strand discrimination is not conserved from E. coli to human. Human MMR is presumed to be nick-directed in vivo, and is thought to discriminate daughter and template strands using a strand-specific nick.
